Na+-translocating NADH dehydrogenase in Maribellus comscasis WC007

Genome GCF_009762775.1 (Bacteroidota); 6 of 7 orthologous groups present.

- NqrA, Na+-transporting NADH:ubiquinone oxidoreductase, subunit NqrA (COG1726; EC 7.2.1.1): GM418_RS17495 (WP_158868544.1, 448 aa)
  a ubiquinone + n Na(+)(in) + NADH + H(+) = a ubiquinol + n Na(+)(out) + NAD(+)
- NqrB, Na+-transporting NADH:ubiquinone oxidoreductase, subunit NqrB (COG1805; EC 7.2.1.1): GM418_RS17490 (WP_158868543.1, 390 aa)
  a ubiquinone + n Na(+)(in) + NADH + H(+) = a ubiquinol + n Na(+)(out) + NAD(+)
- NqrC, Na+-transporting NADH:ubiquinone oxidoreductase, subunit NqrC (COG2869; EC 7.2.1.1): GM418_RS17485 (WP_158868542.1, 232 aa)
  a ubiquinone + n Na(+)(in) + NADH + H(+) = a ubiquinol + n Na(+)(out) + NAD(+)
- NqrD, Na+-transporting NADH:ubiquinone oxidoreductase, subunit NqrD (COG1347; EC 7.2.1.1): GM418_RS17480 (WP_158868541.1, 214 aa)
  a ubiquinone + n Na(+)(in) + NADH + H(+) = a ubiquinol + n Na(+)(out) + NAD(+)
- NqrE, Na+-transporting NADH:ubiquinone oxidoreductase, subunit NqrE (COG2209; EC 7.2.1.1): GM418_RS17475 (WP_158868540.1, 205 aa)
  a ubiquinone + n Na(+)(in) + NADH + H(+) = a ubiquinol + n Na(+)(out) + NAD(+)
- NqrF, Na+-transporting NADH:ubiquinone oxidoreductase, subunit NqrF (COG2871; EC 7.2.1.1): GM418_RS17470 (WP_158868539.1, 420 aa)
  a ubiquinone + n Na(+)(in) + NADH + H(+) = a ubiquinol + n Na(+)(out) + NAD(+)
Not found in this genome: NqrM (COG2991)
